Organism: Spirosoma taeanense. Proteins placed by automatic annotation (unreviewed entries).

Sub-pathway: (S)-dihydroorotate from bicarbonate
Step 1 of 3: carbamoyl-phosphate synthase (glutamine-hydrolyzing) (EC 6.3.5.5); glutaminase (EC 3.5.1.2). Genes: carA (HNV11_00490, A0A6M5Y3J2)
  hydrogencarbonate + L-glutamine + 2 ATP + H2O = carbamoyl phosphate + L-glutamate + 2 ADP + phosphate + 2 H(+) [RHEA:18633]
  L-glutamine + H2O = L-glutamate + NH4(+) [RHEA:15889]
Step 2 of 3: aspartate carbamoyltransferase (EC 2.1.3.2). Genes: pyrB (HNV11_04695, A0A6M5Y4L7)
  carbamoyl phosphate + L-aspartate = N-carbamoyl-L-aspartate + phosphate + H(+) [RHEA:20013]

Sub-pathway: orotate from (S)-dihydroorotate (quinone route)
Step 1 of 1: dihydroorotate dehydrogenase (quinone) (EC 1.3.5.2). Genes: pyrD (HNV11_00680, A0A6M5Y2H6)
  (S)-dihydroorotate + a quinone = orotate + a quinol [RHEA:30187]

Sub-pathway: UMP from orotate
Step 1 of 2: orotate phosphoribosyltransferase (EC 2.4.2.10). Genes: pyrE (HNV11_08085, A0A6M5Y842)
  orotidine 5'-phosphate + diphosphate = orotate + 5-phospho-alpha-D-ribose 1-diphosphate [RHEA:10380]
Step 2 of 2: orotidine-5'-phosphate decarboxylase (EC 4.1.1.23). Genes: pyrF (HNV11_05405, A0A6M5Y2I6)
  orotidine 5'-phosphate + H(+) = UMP + CO2 [RHEA:11596]

Pathway: UMP biosynthesis via de novo pathway (pyrimidine metabolism) in Spirosoma taeanense.
